# Folate transport and metabolism - Rodentibacter pneumotropicus
KEGG pathway rpne04981
Organism: Rodentibacter pneumotropicus (Prokaryotes > Bacteria > other Gammaproteobacteria > Rodentibacter)
Derived from the reference map by orthology, which does not show that the pathway is active here.
Class: Organismal Systems > Digestive system

Genes
NCTC8284_03665: putative 5-formyltetrahydrofolate cyclo-ligase-family protein [K01934; EC 6.3.3.2]
NCTC8284_03666: putative 5-formyltetrahydrofolate cyclo-ligase-family protein [K01934; EC 6.3.3.2]
folA (NCTC8284_03661): dihydrofolate reductase [K00287; EC 1.5.1.3]
glyA (NCTC8284_00937): serine hydroxymethyltransferase [K00600; EC 2.1.2.1]
metH_1 (NCTC8284_03622): Methionine synthase [K00548; EC 2.1.1.13]
metH_2 (NCTC8284_03623): Methionine synthase [K00548; EC 2.1.1.13]
